# Solyc03g026020.2 targets

Organism: Solanum lycopersicum
Source: PlantRegMap
Method: promoter motif matches that lie in conserved elements or pass the FunTFBS conservation filter

Targets with a functional binding site (FunTFBS) (22):
Solyc05g015010.2, Solyc12g044800.1, Solyc08g080540.2, Solyc01g079590.2, Solyc01g086740.2, Solyc01g065940.1, Solyc11g072430.1, Solyc07g009580.1, Solyc09g014780.2, Solyc06g068720.2, Solyc02g090510.2, Solyc11g072880.1, Solyc12g035420.1, Solyc02g076830.1, Solyc05g056390.2, HSP17.4, Hsp90-1, Solyc01g066240.1, Solyc02g068960.1, SGT1-1, Solyc11g068450.1, Solyc11g066650.1

Targets with a motif in a conserved element (159):
Cpn21, EXPA6, GP1, Hsc70.1, Hsc70.2, HSC80, HSP90, Solyc00g005460.1, Solyc00g093000.1, Solyc00g281110.1, Solyc01g007770.2, Solyc01g008400.2, Solyc01g011520.1, Solyc01g011530.1, Solyc01g012640.1, Solyc01g013810.1, Solyc01g013940.1, Solyc01g014390.2, Solyc01g017340.1, Solyc01g049890.2, Solyc01g065490.2, Solyc01g066880.2, Solyc01g067830.2, Solyc01g079530.2, Solyc01g080030.1,
Solyc01g091260.2, Solyc01g091590.2, Solyc01g096880.2, Solyc01g098050.1, Solyc01g100230.2, Solyc01g105140.2, Solyc01g106210.2, Solyc01g106270.1, Solyc01g107460.2, Solyc01g108050.2, Solyc01g109420.2, Solyc01g111000.2, Solyc02g061790.2, Solyc02g065390.1, Solyc02g065650.1, Solyc02g067590.1, Solyc02g069230.2, Solyc02g077690.2, Solyc02g089640.2, Solyc02g089680.2, Solyc02g091980.1, Solyc02g093960.2, Solyc03g013150.1, Solyc03g026020.2, Solyc03g044060.2,
Solyc03g053000.2, Solyc03g063810.1, Solyc03g096180.2, Solyc03g110970.2, Solyc03g111660.2, Solyc03g115510.1, Solyc03g119070.2, Solyc03g123560.2, Solyc04g005750.1, Solyc04g007650.2, Solyc04g008110.2, Solyc04g063380.2, Solyc04g077810.1, Solyc05g009850.2, Solyc05g010620.1, Solyc05g040090.1, Solyc05g043430.2, Solyc05g052950.2, Solyc05g055110.2, Solyc06g011480.1, Solyc06g031680.2, Solyc06g050760.1, Solyc06g053580.2, Solyc06g054100.1, Solyc06g060560.2,
Solyc06g075590.2, Solyc06g075930.1, Solyc06g082480.2, Solyc06g082990.2, Solyc06g083010.1, Solyc07g006180.2, Solyc07g021550.2, Solyc07g025490.1, Solyc07g042300.1, Solyc07g045180.2, Solyc07g045470.1, Solyc07g047790.2, Solyc07g052040.1, Solyc07g053620.2, Solyc07g053950.1, Solyc07g055400.1, Solyc07g063480.2, Solyc07g066290.2, Solyc08g006270.1, Solyc08g067980.1, Solyc08g076730.2, Solyc08g078700.2, Solyc08g079260.2, Solyc08g080450.1, Solyc08g080520.2,
Solyc09g005120.2, Solyc09g007590.1, Solyc09g010630.2, Solyc09g011160.2, Solyc09g065660.2, Solyc09g074350.1, Solyc09g075140.2, Solyc09g075640.2, Solyc09g082150.1, Solyc09g098090.2, Solyc10g005020.2, Solyc10g006460.2, Solyc10g017940.1, Solyc10g018990.1, Solyc10g039390.1, Solyc10g054940.1, Solyc10g055090.1, Solyc10g055140.1, Solyc10g055170.1, Solyc10g061880.1, Solyc10g074930.1, Solyc10g080520.1, Solyc10g081080.1, Solyc10g084730.1, Solyc11g006430.1,
Solyc11g007950.1, Solyc11g009030.1, Solyc11g010480.1, Solyc11g011500.1, Solyc11g013240.1, Solyc11g018490.1, Solyc11g020610.1, Solyc11g022610.1, Solyc11g045050.1, Solyc11g062180.1, Solyc11g066060.1, Solyc11g066660.1, Solyc11g066830.1, Solyc11g069490.1, Solyc11g069790.1, Solyc11g071320.1, Solyc11g071350.1, Solyc11g072820.1, Solyc12g005760.1, Solyc12g009040.1, Solyc12g009130.1, Solyc12g013520.1, Solyc12g013820.1, Solyc12g015820.1, Solyc12g035800.1,
Solyc12g038020.1, Solyc12g038950.1, Solyc12g043090.1, Solyc12g049570.1, Solyc12g077450.1, Solyc12g096930.1, Solyc12g099290.1, Solyc12g099920.1, VPE5
